Organism: Halalkalibacter okhensis. Proteins placed by automatic annotation (unreviewed entries).

Sub-pathway: phosphatidylethanolamine from CDP-diacylglycerol
Step 2 of 2: phosphatidylserine decarboxylase (EC 4.1.1.65). Genes: psd (LQ50_01240, A0A0B0IPH1)
  a 1,2-diacyl-sn-glycero-3-phospho-L-serine + H(+) = a 1,2-diacyl-sn-glycero-3-phosphoethanolamine + CO2 [RHEA:20828]

Pathway: phosphatidylethanolamine biosynthesis (phospholipid metabolism) in Halalkalibacter okhensis.
